Bacterial cellulose biosynthesis in Aureimonas phyllosphaerae

Class: Glycan metabolism. Proteins placed by automatic annotation (unreviewed entries).

Member: cellulose synthase (UDP-forming) (EC 2.4.1.12). Genes: GGR05_003732 (A0A7W6BWD3)
  [(1->4)-beta-D-glucosyl](n) + UDP-alpha-D-glucose = [(1->4)-beta-D-glucosyl](n+1) + UDP + H(+) [RHEA:19929]
Other members. Genes: GGR05_003731 (A0A7W6BT71)
